Cell cycle organisation > cell cycle control > cyclin-dependent regulation > cyclin-dependent protein kinase complex > catalytic component CDKB
Oryza brachyantha, MapMan bin assignment (PLAZA 5.0)

Identifier: 13.1.1.2.2
Parent bin: Cell cycle organisation > cell cycle control > cyclin-dependent regulation > cyclin-dependent protein kinase complex

Genes assigned to this bin (2):
- LOC102708388 (cyclin-dependent kinase B1-1)
- LOC102711909 (cyclin-dependent kinase B2-1)
